Adenosylcobalamin biosynthesis in Colwellia psychrerythraea 34H

Class: Cofactor biosynthesis. Proteins placed by automatic annotation (unreviewed entries).

Sub-pathway: adenosylcobalamin from cob(II)yrinate a,c-diamide
Step 2 of 7: corrinoid adenosyltransferase (EC 2.5.1.17). Genes: cobO2 (CPS_1164, Q486V8)
  2 cob(II)yrinate a,c diamide + reduced [electron-transfer flavoprotein] + 2 ATP = 2 adenosylcob(III)yrinate a,c-diamide + 2 triphosphate + oxidized [electron-transfer flavoprotein] + 3 H(+) [RHEA:11528]
  2 cob(II)alamin + reduced [electron-transfer flavoprotein] + 2 ATP = 2 adenosylcob(III)alamin + 2 triphosphate + oxidized [electron-transfer flavoprotein] + 3 H(+) [RHEA:28671]
Step 2 of 7: corrinoid adenosyltransferase (EC 2.5.1.17). Genes: cobO1 (CPS_1148, Q486X4)
  2 cob(II)alamin + reduced [electron-transfer flavoprotein] + 2 ATP = 2 adenosylcob(III)alamin + 2 triphosphate + oxidized [electron-transfer flavoprotein] + 3 H(+) [RHEA:28671]
  2 cob(II)yrinate a,c diamide + reduced [electron-transfer flavoprotein] + 2 ATP = 2 adenosylcob(III)yrinate a,c-diamide + 2 triphosphate + oxidized [electron-transfer flavoprotein] + 3 H(+) [RHEA:11528]
Step 5 of 7: adenosylcobinamide-phosphate guanylyltransferase (EC 2.7.7.62); adenosylcobinamide kinase (EC 2.7.1.156). Genes: cobP (CPS_3657, Q47XZ5)
  adenosylcob(III)inamide phosphate + GTP + H(+) = adenosylcob(III)inamide-GDP + diphosphate [RHEA:22712]
  adenosylcob(III)inamide + ATP = adenosylcob(III)inamide phosphate + ADP + H(+) [RHEA:15769]
  adenosylcob(III)inamide + GTP = adenosylcob(III)inamide phosphate + GDP + H(+) [RHEA:15765]
Step 7 of 7: adenosylcobinamide-GDP ribazoletransferase (EC 2.7.8.26). Genes: cobS (CPS_3658, Q47XZ4)
  alpha-ribazole 5'-phosphate + adenosylcob(III)inamide-GDP = adenosylcob(III)alamin 5'-phosphate + GMP + H(+) [RHEA:23560]
  alpha-ribazole + adenosylcob(III)inamide-GDP = adenosylcob(III)alamin + GMP + H(+) [RHEA:16049]

Not placed at a step:
Member: threonine-phosphate decarboxylase (EC 4.1.1.81). Genes: cobC (CPS_1142, Q486Y0)
  O-phospho-L-threonine + H(+) = (R)-1-aminopropan-2-yl phosphate + CO2 [RHEA:11492]
Other members. Genes: CPS_4742 (Q47UY6), cobQ (CPS_3655, Q47XZ7), cobD (CPS_1143, Q486X9)
